# Vitamin B6 metabolism - Corynebacterium ihumii
KEGG pathway cihu00750
Organism: Corynebacterium ihumii (Prokaryotes > Bacteria > Actinomycetota > Corynebacterium)
The steps and any description are KEGG's general ones. This genome's genes are matched to them by orthology.
Class: Metabolism > Metabolism of cofactors and vitamins

## Reactions
- Pyridoxine phosphate => Pyridoxal phosphate. Pyridoxine phosphate + Oxygen <=> Hydrogen peroxide + Pyridoxal phosphate (R00278, EC 1.4.3.5). Catalysed by pyridoxamine 5'-phosphate oxidase: pdxH (CIHUM_04240).
- D-Ribose 5-phosphate + D-Glyceraldehyde 3-phosphate + L-Glutamine => Pyridoxal phosphate. D-Ribose 5-phosphate + D-Glyceraldehyde 3-phosphate + L-Glutamine <=> Pyridoxal phosphate + L-Glutamate + 3 H2O + Orthophosphate (R10089, EC 4.3.3.6). Catalysed by pyridoxal 5'-phosphate synthase pdxS subunit: pdxS (CIHUM_05700).
- O-Phospho-4-hydroxy-L-threonine => 4-Hydroxy-L-threonine. O-Phospho-4-hydroxy-L-threonine + H2O <=> 4-Hydroxy-L-threonine + Orthophosphate (R05086, EC 4.2.3.1). Catalysed by threonine synthase: thrC (CIHUM_07720).
- Pyridoxal => Pyridoxal phosphate. ATP + Pyridoxal <=> ADP + Pyridoxal phosphate (R00174, EC 2.7.1.35). Catalysed by pyridoxine kinase: pdxY (CIHUM_08200).
- Pyridoxine <=> Pyridoxal. Pyridoxine + Oxygen <=> Pyridoxal + Hydrogen peroxide (R01711, EC 1.4.3.5). Catalysed by pyridoxamine 5'-phosphate oxidase: pdxH.
- Pyridoxine => Pyridoxine phosphate. ATP + Pyridoxine <=> ADP + Pyridoxine phosphate (R01909, EC 2.7.1.35). Catalysed by pyridoxine kinase: pdxY.
- Pyridoxamine phosphate => Pyridoxal phosphate. Pyridoxamine phosphate + H2O + Oxygen <=> Pyridoxal phosphate + Ammonia + Hydrogen peroxide (R00277, EC 1.4.3.5). Catalysed by pyridoxamine 5'-phosphate oxidase: pdxH.
- Pyridoxamine <=> Pyridoxal. Pyridoxamine + H2O + Oxygen <=> Pyridoxal + Ammonia + Hydrogen peroxide (R01710, EC 1.4.3.5). Catalysed by pyridoxamine 5'-phosphate oxidase: pdxH.
- Pyridoxamine => Pyridoxamine phosphate. ATP + Pyridoxamine <=> ADP + Pyridoxamine phosphate (R02493, EC 2.7.1.35). Catalysed by pyridoxine kinase: pdxY.
